Bacteriochlorophyll biosynthesis in Alteriqipengyuania lutimaris

Class: Porphyrin-containing compound metabolism. Proteins placed by automatic annotation (unreviewed entries).

Member: magnesium chelatase (EC 6.6.1.1). Genes: bchI (DL238_06050, A0A395LKK0)
  protoporphyrin IX + Mg(2+) + ATP + H2O = Mg-protoporphyrin IX + ADP + phosphate + 3 H(+) [RHEA:13961]
Other members. Genes: bchY (DL238_06095, A0A395LJP1), bchZ (DL238_06100, A0A395LLF9)
